Pathway: Retinol metabolism - Clinocottus analis (woolly sculpin)
KEGG pathway cana00830
Organism: Clinocottus analis (woolly sculpin) (Eukaryotes > Animals > Fishes > other Teleostei)
Derived from the reference map by orthology, which does not show that the pathway is active here.
Class: Metabolism > Metabolism of cofactors and vitamins

Reactions:
- beta-Carotene => Retinal. beta-Carotene + Oxygen <=> 2 Retinal (R00032, EC 1.13.11.63). Catalysed by beta-carotene 15,15'-dioxygenase: bco1 (137788834), bco1l (137803529).
- Retinal => Retinoate. Retinal + NAD+ + H2O <=> Retinoate + NADH + H+ (R02123, EC 1.2.1.36). Catalysed by retinal dehydrogenase: aldh1a2 (137784463), 137805036.
- Retinoate => all-trans-Retinoyl-beta-glucuronide. Retinoate + UDP-glucuronate <=> all-trans-Retinoyl-beta-glucuronide + UDP (R02902, EC 2.4.1.17). Catalysed by glucuronosyltransferase: 137784776, ugt5g1 (137792166), 137799473.
- Retinoate => all-trans-18-Hydroxyretinoic acid. Retinoate + [Reduced NADPH---hemoprotein reductase] + Oxygen <=> all-trans-18-Hydroxyretinoic acid + [Oxidized NADPH---hemoprotein reductase] + H2O (R08390, EC 1.14.14.-). Catalysed by cytochrome P450 family 26 subfamily A: cyp26a1 (137789637); cytochrome P450 family 26 subfamily B: cyp26b1 (137792155); cytochrome P450 family 26 subfamily C: cyp26c1 (137779955).
- Retinoate => all-trans-4-Hydroxyretinoic acid. Retinoate + [Reduced NADPH---hemoprotein reductase] + Oxygen <=> all-trans-4-Hydroxyretinoic acid + [Oxidized NADPH---hemoprotein reductase] + H2O (R08392, EC 1.14.14.-). Catalysed by cytochrome P450 family 26 subfamily A: cyp26a1; cytochrome P450 family 26 subfamily B: cyp26b1; cytochrome P450 family 26 subfamily C: cyp26c1.
- Retinal => Retinoate. Retinal + Oxygen + H2O <=> Retinoate + Hydrogen peroxide (R02125, EC 1.2.3.1). Catalysed by aldehyde oxidase: 137793877, 137793964, 137794297.
- 11-cis-Retinal <=> 11-cis-Retinol. 11-cis-Retinol + NAD+ <=> 11-cis-Retinal + NADH + H+ (R03048, EC 1.1.1.315, 1.1.1.-). Catalysed by 11-cis-retinol dehydrogenase / 3alpha-hydroxysteroid dehydrogenase: rdh5 (137796393); retinol dehydrogenase 10: rdh10a (137788649), 137796442, rdh20 (137796592).
- 11-cis-Retinol => 11-cis-Retinyl palmitate. Palmitoyl-CoA + 11-cis-Retinol <=> CoA + 11-cis-Retinyl palmitate (R08381, EC 2.3.1.76). Catalysed by diacylglycerol O-acyltransferase 1: dgat1b (137781099), dgat1a (137785123).
- 11-cis-Retinol => 11-cis-Retinyl palmitate. Palmitoylphosphatidylcholine + 11-cis-Retinol <=> 11-cis-Retinyl palmitate + 2-Acyl-sn-glycero-3-phosphocholine (R08389, EC 2.3.1.135). Catalysed by phosphatidylcholine-retinol O-acyltransferase: 137792308, lrata (137793199), si:dkey-30k22.5 (137793203).
- 11-cis-Retinal <=> 11-cis-Retinol. 11-cis-Retinol + NADP+ <=> 11-cis-Retinal + NADPH + H+ (R08380, EC 1.1.1.-). Catalysed by retinol dehydrogenase 10: rdh10a, 137796442, rdh20.
- 9-cis-Retinol <=> 9-cis-Retinal. 9-cis-Retinol + NAD+ <=> 9-cis-Retinal + NADH + H+ (R08382, EC 1.1.1.315). Catalysed by 11-cis-retinol dehydrogenase / 3alpha-hydroxysteroid dehydrogenase: rdh5.
- 9-cis-Retinal => 9-cis-Retinoic acid. 9-cis-Retinal + Oxygen + H2O <=> 9-cis-Retinoic acid + Hydrogen peroxide (R08384, EC 1.2.3.1). Catalysed by aldehyde oxidase: 137793877, 137793964, 137794297.
- 9-cis-Retinal => 9-cis-Retinoic acid. 9-cis-Retinal + NAD+ + H2O <=> 9-cis-Retinoic acid + NADH + H+ (R08385, EC 1.2.1.36). Catalysed by retinal dehydrogenase: aldh1a2, 137805036.
- 9-cis-Retinol <=> 9-cis-Retinal. 9-cis-Retinol + NADP+ <=> 9-cis-Retinal + NADPH + H+ (R08383, EC 1.1.1.-). Catalysed by dehydrogenase/reductase SDR family member 4: dhrs4 (137792015); retinol dehydrogenase 12: crdhl (137780992), rdh12 (137788186), si:dkey-73n8.3 (137788606), zgc:112332 (137788607), 137788890, 137792762, si:ch211-107o10.3 (137801010), 137804257.
- Retinol <=> Retinal. Retinol + NAD+ <=> Retinal + NADH + H+ (R02124, EC 1.1.1.1, 1.1.1.105). Catalysed by S-(hydroxymethyl)glutathione dehydrogenase / alcohol dehydrogenase: 137787484, 137787534, 137787536, 137787545, 137788563, 137795929; all-trans-retinol dehydrogenase (NAD+): sdr16c5a (137781913); dehydrogenase/reductase SDR family member 7C: dhrs7cb (137779310), dhrs7ca (137786756).
- Retinol => Retinyl ester. Acyl-CoA + Retinol <=> CoA + Retinyl ester (R02366, EC 2.3.1.76). Catalysed by diacylglycerol O-acyltransferase 1: dgat1b, dgat1a.
- Retinyl ester => Retinol. Retinyl palmitate + H2O <=> Retinol + Hexadecanoic acid (R02368, EC 3.1.1.-). Catalysed by patatin-like phospholipase domain-containing protein 4: pnpla4 (137794137).
- Retinol <=> Retinyl palmitate. Palmitoyl-CoA + Retinol <=> CoA + Retinyl palmitate (R02367, EC 2.3.1.76). Catalysed by diacylglycerol O-acyltransferase 1: dgat1b, dgat1a.
- Retinol => all-trans-13,14-Dihydroretinol. all-trans-13,14-Dihydroretinol + Acceptor <=> Retinol + Reduced acceptor (R07163, EC 1.3.99.23). Catalysed by all-trans-retinol 13,14-reductase: retsat.2 (137786642), si:ch1073-13h15.3 (137789761), 137792783, 137799027.
- Retinol <=> Retinal. Retinol + NADP+ <=> Retinal + NADPH + H+ (R08379, EC 1.1.1.300, 1.1.1.-). Catalysed by short-chain dehydrogenase/reductase 3: dhrs3b (137798880); dehydrogenase/reductase SDR family member 4: dhrs4; retinol dehydrogenase 8: rdh8a (137786634), zmp:0000001048 (137786747), 137792809, zgc:109982 (137793756); retinol dehydrogenase 10: rdh10a, 137796442, rdh20; retinol dehydrogenase 12: crdhl, rdh12, si:dkey-73n8.3, zgc:112332, 137788890, 137792762, si:ch211-107o10.3, 137804257; retinol dehydrogenase 13: 137789496.
- Retinol => Retinyl ester. Phosphatidylcholine + Retinol <=> 2-Acyl-sn-glycero-3-phosphocholine + Retinyl ester (R08387, EC 2.3.1.135). Catalysed by phosphatidylcholine-retinol O-acyltransferase: 137792308, lrata, si:dkey-30k22.5.
- Retinyl ester => 11-cis-Retinol. Retinyl ester + H2O <=> 11-cis-Retinol + Fatty acid (R08388, EC 3.1.1.64). Catalysed by retinoid isomerohydrolase / lutein isomerase: rpe65a (137782042), 137793513.
- Retinol => all-trans-3,4-Didehydroretinol. Retinol + 2 Reduced adrenal ferredoxin + 2 H+ + Oxygen <=> all-trans-3,4-Didehydroretinol + 2 Oxidized adrenal ferredoxin + 2 H2O (R11952, EC 1.14.19.53). Catalysed by all-trans-retinol 3,4-desaturase: cyp27c1 (137787175).
